Non-small cell lung cancer - Hipposideros armiger (great roundleaf bat)
KEGG pathway hai05223
Organism: Hipposideros armiger (great roundleaf bat) (Eukaryotes > Animals > Mammals > Chiroptera)
The steps and any description are KEGG's general ones. This genome's genes are matched to them by orthology.
Class: Human Diseases > Cancer: specific types

Lung cancer is a leading cause of cancer death among men and women in industrialized countries. Non-small-cell lung cancer (NSCLC) accounts for approximately 85% of lung cancer and represents a heterogeneous group of cancers, consisting mainly of squamous cell (SCC), adeno (AC) and large-cell carcinoma. Molecular mechanisms altered in NSCLC include activation of oncogenes, such as K-RAS, EGFR and EML4-ALK, and inactivation of tumorsuppressor genes, such as p53, p16INK4a, RAR-beta, and RASSF1. Point mutations within the K-RAS gene inactivate GTPase activity and the p21-RAS protein continuously transmits growth signals to the nucleus. Mutations or overexpression of EGFR leads to a proliferative advantage. EML4-ALK fusion leads to constitutive ALK activation, which causes cell proliferation, invasion, and inhibition of apoptosis. Inactivating mutation of p53 can lead to more rapid proliferation and reduced apoptosis. The protein encoded by the p16INK4a inhibits formation of CDK-cyclin-D complexes by competitive binding of CDK4 and CDK6. Loss of p16INK4a expression is a common feature of NSCLC. RAR-beta is a nuclear receptor that bears vitamin-A-dependent transcriptional activity. RASSF1A is able to form heterodimers with Nore-1, an RAS effector.Therefore loss of RASSF1A might shift the balance of RAS activity towards a growth-promoting effect.

Interactions and regulation (reference wiring, genes placed by orthology)
- Key: -> activation, -| inhibition, => induced expression, =| repressed expression, --- binding, -+- dissociation, ..> indirect effect, -/- lost interaction, ... state change.
- Retinoate/9-cis-Retinoic acid -/- the complex of RARB + RXRA group (RXRA, RXRB, 109385199 [RXRG], 109392300 [RXRG])
- the complex of RASSF1 + RASSF5 -/- STK4
- 109374675 [CDKN2A] -/- the complex of CDK4/CDK6 + CCND1
- the complex of CDK4/CDK6 + CCND1 phosphorylates RB1
- KRAS -> RASSF1; PIK3CA group (PIK3CA, PIK3CD, PIK3CB, PIK3R3, PIK3R2, PIK3R1); BRAF/RAF1/ARAF
- RASSF1 --- RASSF5
- RASSF1 -/- CCND1
- PIK3CA group -> Phosphatidylinositol-3,4,5-trisphosphate
- Phosphatidylinositol-3,4,5-trisphosphate -> AKT2 group (AKT2, AKT1, AKT3, 109385878 [AKT]); PDPK1
- PDPK1 -> AKT2 group (phosphorylation)
- AKT2 group -| BAD; CASP9; FOXO3 (phosphorylation)
- BRAF/RAF1/ARAF -> MAP2K1/MAP2K2 (phosphorylation)
- MAP2K1/MAP2K2 -> MAPK3/MAPK1 (phosphorylation)
- MAPK3/MAPK1 => CCND1
- E2F1/E2F2/E2F3 -+- RB1
- EGF -> EGFR; ERBB2
- ERBB2 -> GRB2; PIK3CA/PIK3CD/PIK3CB
- ERBB2 -> PLCG1/PLCG2 (phosphorylation)
- GRB2 -> SOS2/SOS1
- SOS2/SOS1 -> HRAS group (HRAS, KRAS, NRAS, 109385150 [HRAS])
- HRAS group -> BRAF/RAF1/ARAF
- PLCG1/PLCG2 -> Calcium cation; Diacylglycerol
- Diacylglycerol -> PRKCA/PRKCB/PRKCG
- PRKCA/PRKCB/PRKCG -> BRAF/RAF1/ARAF
- Calcium cation -> PRKCA/PRKCB/PRKCG
- PIK3CA/PIK3CD/PIK3CB -> Phosphatidylinositol-3,4,5-trisphosphate
- EGFR -> GRB2; PIK3CA/PIK3CD/PIK3CB
- EGFR -> PLCG1/PLCG2 (phosphorylation)
- TGFA -> EGFR; ERBB2
- HGF -> MET
- MET -> GRB2; PIK3CA/PIK3CD/PIK3CB
- TP53 -/- CDKN1A; GADD45G/GADD45A/GADD45B; BAX; BAK1; DDB2; POLK
- EML4/ALK -> PIK3CA/PIK3CD/PIK3CB; JAK3
- EML4/ALK -> HRAS group (indirect effect)
- JAK3 -> STAT3/STAT5A (phosphorylation)
- KIF5C group (KIF5C, KIF5A, KIF5B, RET) is linked to HRAS group (relation type not given)

Genes
- PRKCG (109372505): protein kinase C gamma type [K19663; EC 2.7.11.13]
- PIK3CA (109372681): phosphatidylinositol 4,5-bisphosphate 3-kinase catalytic subunit alpha isoform isoform X1 [K00922; EC 2.7.1.153]
- CDK6 (109373596): cyclin-dependent kinase 6 isoform X1 [K02091; EC 2.7.11.22]
- PIK3R3 (109373811): phosphatidylinositol 3-kinase regulatory subunit gamma isoform X1 [K02649]
- GADD45G (109374090): growth arrest and DNA damage-inducible protein GADD45 gamma [K04402]
- RARB (109374240): retinoic acid receptor beta isoform X1 [K08528]
- 109374675: cyclin-dependent kinase inhibitor 2A [K06621]
- AKT2 (109374859): RAC-beta serine/threonine-protein kinase [K04456; EC 2.7.11.1]
- SOS2 (109375221): son of sevenless homolog 2 [K03099]
- HRAS (109375639): GTPase HRas isoform X1 [K02833]
- RASSF1 (109375870): ras association domain-containing protein 1 isoform X1 [K09850]
- ARAF (109376563): serine/threonine-protein kinase A-Raf [K08845; EC 2.7.11.1]
- NRAS (109377015): GTPase NRas [K07828]
- E2F1 (109377242): transcription factor E2F1 [K17454]
- PLCG2 (109378365): 1-phosphatidylinositol 4,5-bisphosphate phosphodiesterase gamma-2 [K05859; EC 3.1.4.11]
- EGF (109379436): pro-epidermal growth factor [K04357]
- PLCG1 (109379925): 1-phosphatidylinositol 4,5-bisphosphate phosphodiesterase gamma-1 isoform X1 [K01116; EC 3.1.4.11]
- STK4 (109379970): serine/threonine-protein kinase 4 isoform X1 [K04411]
- PRKCA (109380289): protein kinase C alpha type isoform X1 [K02677; EC 2.7.11.13]
- ERBB2 (109380800): receptor tyrosine-protein kinase erbB-2 isoform X1 [K05083; EC 2.7.10.1]
- AKT1 (109381083): RAC-alpha serine/threonine-protein kinase [K04456; EC 2.7.11.1]
- RXRA (109381229): retinoic acid receptor RXR-alpha isoform X1 [K08524]
- PIK3CD (109381238): phosphatidylinositol 4,5-bisphosphate 3-kinase catalytic subunit delta isoform [K00922; EC 2.7.1.153]
- CASP9 (109381302): caspase-9 isoform X1 [K04399; EC 3.4.22.62]
- E2F3 (109381623): transcription factor E2F3 isoform X1 [K06620]
- POLK (109381899): DNA polymerase kappa [K03511; EC 2.7.7.7]
- JAK3 (109382346): tyrosine-protein kinase JAK3 [K11218; EC 2.7.10.2]
- PIK3R2 (109382484): phosphatidylinositol 3-kinase regulatory subunit beta [K02649]
- GRB2 (109383688): growth factor receptor-bound protein 2 isoform X1 [K04364]
- BAD (109384256): bcl2-associated agonist of cell death [K02158]
- RAF1 (109384548): RAF proto-oncogene serine/threonine-protein kinase isoform X1 [K04366; EC 2.7.11.1]
- KIF5C (109384857): kinesin heavy chain [K10396; EC 5.6.1.3]
- GADD45A (109384926): growth arrest and DNA damage-inducible protein GADD45 alpha [K04402]
- 109385150: GTPase HRas-like [K02833]
- 109385199: retinoic acid receptor RXR-gamma-like isoform X1 [K08526]
- MAP2K1 (109385252): dual specificity mitogen-activated protein kinase kinase 1 isoform X1 [K04368; EC 2.7.12.2]
- AKT3 (109385353): RAC-gamma serine/threonine-protein kinase isoform X1 [K04456; EC 2.7.11.1]
- TGFA (109385384): protransforming growth factor alpha isoform X1 [K08774]
- SOS1 (109385471): son of sevenless homolog 1 isoform X1 [K03099]
- EML4 (109385550): echinoderm microtubule-associated protein-like 4 isoform X1 [K15420]
- MAPK3 (109385803): mitogen-activated protein kinase 3 isoform X1 [K04371; EC 2.7.11.24]
- PDPK1 (109385875): 3-phosphoinositide-dependent protein kinase 1 [K06276; EC 2.7.11.1]
- 109385878: RAC-beta serine/threonine-protein kinase-like isoform X1 [K04456; EC 2.7.11.1]
- RASSF5 (109386466): ras association domain-containing protein 5 [K08015]
- PRKCB (109386578): protein kinase C beta type isoform X1 [K19662; EC 2.7.11.13]
- E2F2 (109386699): transcription factor E2F2 isoform X1 [K09389]
- RB1 (109387138): retinoblastoma-associated protein [K06618]
- FHIT (109388237): bis(5'-adenosyl)-triphosphatase [K01522; EC 3.6.1.29]
- EGFR (109388365): epidermal growth factor receptor isoform X1 [K04361; EC 2.7.10.1]
- MAP2K2 (109388626): dual specificity mitogen-activated protein kinase kinase 2 [K04369; EC 2.7.12.2]
- KRAS (109389264): GTPase KRas isoform X1 [K07827]
- CCND1 (109389297): G1/S-specific cyclin-D1 isoform X1 [K04503]
- MET (109389346): hepatocyte growth factor receptor [K05099; EC 2.7.10.1]
- DDB2 (109390202): DNA damage-binding protein 2 [K10140]
- GADD45B (109390584): growth arrest and DNA damage-inducible protein GADD45 beta [K04402]
- KIF5A (109390739): kinesin heavy chain isoform X1 [K10396; EC 5.6.1.3]
- CDK4 (109390747): cyclin-dependent kinase 4 isoform X1 [K02089; EC 2.7.11.22]
- ALK (109390951): ALK tyrosine kinase receptor [K05119; EC 2.7.10.1]
- BAX (109391068): apoptosis regulator BAX [K02159]
- FOXO3 (109391421): forkhead box protein O3 [K09408]
- 109392300: retinoic acid receptor RXR-gamma-like [K08526]
- HGF (109392334): hepatocyte growth factor isoform X1 [K05460]
- BAK1 (109392454): bcl-2 homologous antagonist/killer isoform X1 [K14021]
- RXRB (109392460): retinoic acid receptor RXR-beta isoform X1 [K08525]
- KIF5B (109392912): kinesin-1 heavy chain isoform X1 [K10396; EC 5.6.1.3]
- PIK3CB (109394108): phosphatidylinositol 4,5-bisphosphate 3-kinase catalytic subunit beta isoform [K00922; EC 2.7.1.153]
- TP53 (109394672): cellular tumor antigen p53 isoform X1 [K04451]
- MAPK1 (109394900): mitogen-activated protein kinase 1 [K04371; EC 2.7.11.24]
- RET (109395552): proto-oncogene tyrosine-protein kinase receptor Ret isoform X1 [K05126; EC 2.7.10.1]
- BRAF (109395605): serine/threonine-protein kinase B-raf isoform X1 [K04365; EC 2.7.11.1]
- STAT5A (109395760): signal transducer and activator of transcription 5A [K11223]
- STAT3 (109395763): signal transducer and activator of transcription 3 isoform X1 [K04692]
- PIK3R1 (109395865): phosphatidylinositol 3-kinase regulatory subunit alpha isoform X1 [K02649]
- CDKN1A (109395991): cyclin-dependent kinase inhibitor 1 [K06625]

Compounds on the reference map, across all species
Calcium cation; Diacylglycerol; Retinoate; D-myo-Inositol 1,4,5-trisphosphate; Phosphatidylinositol-3,4,5-trisphosphate; 9-cis-Retinoic acid

Diseases
- Non-small cell lung cancer (H00014)

Related pathways
- MAPK signaling pathway; ErbB signaling pathway; Ras signaling pathway; Calcium signaling pathway; Cell cycle; p53 signaling pathway; PI3K-Akt signaling pathway
